Organism: Brenneria roseae subsp. americana. Proteins placed by automatic annotation (unreviewed entries).

Other members. Genes: nifB (B4923_09495, A0A2U1TTM1), nifN (B4923_09590, A0A2U1TTP1), nifE (B4923_09595, A0A2U1TTP2)

Pathway: Fe-Mo cofactor biosynthesis (cofactor biosynthesis) in Brenneria roseae subsp. americana.
